IMP biosynthesis via de novo pathway in Bifidobacterium tsurumiense

Class: Purine metabolism. Proteins placed by automatic annotation (unreviewed entries).

Sub-pathway: 5-amino-1-(5-phospho-D-ribosyl)imidazole from N(2)-formyl-N(1)-(5-phospho-D-ribosyl)glycinamide
Step 2 of 2: phosphoribosylformylglycinamidine cyclo-ligase (EC 6.3.3.1). Genes: BITS_1848 (A0A087EE29)
  2-formamido-N(1)-(5-O-phospho-beta-D-ribosyl)acetamidine + ATP = 5-amino-1-(5-phospho-beta-D-ribosyl)imidazole + ADP + phosphate + H(+) [RHEA:23032]

Sub-pathway: 5-amino-1-(5-phospho-D-ribosyl)imidazole-4-carboxylate from 5-amino-1-(5-phospho-D-ribosyl)imidazole (N5-CAIR route)
Step 2 of 2: 5-(carboxyamino)imidazole ribonucleotide mutase (EC 5.4.99.18). Genes: purE (BITS_1754, A0A087EDA6)
  5-carboxyamino-1-(5-phospho-D-ribosyl)imidazole + H(+) = 5-amino-1-(5-phospho-D-ribosyl)imidazole-4-carboxylate [RHEA:13193]

Sub-pathway: IMP from 5-formamido-1-(5-phospho-D-ribosyl)imidazole-4-carboxamide
Step 1 of 1: IMP cyclohydrolase (EC 3.5.4.10); phosphoribosylaminoimidazolecarboxamide formyltransferase (EC 2.1.2.3). Genes: purH (BITS_1033, A0A087EEG2)
  IMP + H2O = 5-formamido-1-(5-phospho-D-ribosyl)imidazole-4-carboxamide [RHEA:18445]
  (6R)-10-formyltetrahydrofolate + 5-amino-1-(5-phospho-beta-D-ribosyl)imidazole-4-carboxamide = 5-formamido-1-(5-phospho-D-ribosyl)imidazole-4-carboxamide + (6S)-5,6,7,8-tetrahydrofolate [RHEA:22192]

Sub-pathway: N(1)-(5-phospho-D-ribosyl)glycinamide from 5-phospho-alpha-D-ribose 1-diphosphate
Step 1 of 2: amidophosphoribosyltransferase (EC 2.4.2.14). Genes: purF (BITS_1846, A0A087EE27)
  5-phospho-beta-D-ribosylamine + L-glutamate + diphosphate = 5-phospho-alpha-D-ribose 1-diphosphate + L-glutamine + H2O [RHEA:14905]
Step 2 of 2: phosphoribosylamine--glycine ligase (EC 6.3.4.13). Genes: purD (BITS_1849, A0A087EE30)
  5-phospho-beta-D-ribosylamine + glycine + ATP = N(1)-(5-phospho-beta-D-ribosyl)glycinamide + ADP + phosphate + H(+) [RHEA:17453]
